AGORA2 Bifidobacterium choerinum DSM 20434: Citric acid cycle
Organism: Bifidobacterium choerinum DSM 20434
13 reactions and 6 genes.

- Citrate <=> cis-Aconitate + H2O in the cytosol. aconitase (half-reaction A, Citrate hydro-lyase) (EC 4.2.1.3), encoded by K312_RS0102340 and K312_RS0102340.
- cis-Aconitate + H2O <=> Isocitrate in the cytosol. aconitase (half-reaction B, Isocitrate hydro-lyase) (EC 4.2.1.3), encoded by K312_RS0102340 and K312_RS0102340.
- Citrate + CoA + H+ <=> Acetyl-CoA + H2O + Oxaloacetate in the cytosol. Oxaloacetate synthase, reversible (EC 2.3.3.1, 2.3.3.3, 4.1.3.7), encoded by K312_RS0100860.
- L-malate + NAD+ <=> H+ + NADH + Oxaloacetate in the cytosol. Malate Dehydrogenase (EC 1.1.1.299, 1.1.1.37), no gene assigned.
- ATP + Oxaloacetate => ADP + CO2 + Phosphoenolpyruvate in the cytosol. phosphoenolpyruvate carboxykinase (EC 4.1.1.49), no gene assigned.
- FADH2 + Ubiquinone-8 <=> FAD + Ubiquinol-8 in the cytosol. succinate dehyrdogenase (EC 1.3.99.1), encoded by K312_RS0105915 and K312_RS0105920.
- Fumarate + Menaquinol 8 => Menaquinone 8 + Succinate in the cytosol. fumarate reductase (EC 1.3.99.1), encoded by K312_RS0105920 or (K312_RS0105920 and K312_RS0105915).
- FAD + Succinate <=> FADH2 + Fumarate in the cytosol. succinate dehydrogenase (EC 1.3.5.2), encoded by K312_RS0105915 and K312_RS0105920 and unknown gene.
- 2-Demethylmenaquinol 8 + Fumarate => 2-Demethylmenaquinone 8 + Succinate in the cytosol. fumarate reductase (EC 1.3.99.1), encoded by K312_RS0105920 or (K312_RS0105920 and K312_RS0105915).
- Ubiquinone-8 + Succinate => Fumarate + Ubiquinol-8 in the cytosol. succinate dehydrogenase (irreversible) (EC 1.3.5.2), encoded by K312_RS0105920 or (K312_RS0105915 and K312_RS0105920).
- Fumarate + Ubiquinol-8 => Ubiquinone-8 + Succinate in the cytosol. fumarate reductase (EC 1.3.99.1), no gene assigned.
- ATP + CoA + Succinate <=> ADP + phosphate + Succinyl-CoA in the cytosol. succinyl-CoA synthetase (ADP-forming) (EC 6.2.1.5), encoded by K312_RS0101440 and K312_RS0101435.
- Fumarate + H2O <=> L-malate in the cytosol. Fumarase (EC 4.2.1.2), no gene assigned.

Genes: K312_RS0102340, K312_RS0105920, K312_RS0105915, K312_RS0100860, K312_RS0101440, K312_RS0101435